Organism: Acidaminococcus intestini RyC-MR95. Proteins placed by automatic annotation (unreviewed entries).

Sub-pathway: 2-hydroxy-3-oxobutyl phosphate from D-ribulose 5-phosphate
Step 1 of 1: 3,4-dihydroxy-2-butanone-4-phosphate synthase (EC 4.1.99.12); GTP cyclohydrolase II (EC 3.5.4.25). Genes: ribA (Acin_0360, G4Q8H5)
  D-ribulose 5-phosphate = (2S)-2-hydroxy-3-oxobutyl phosphate + formate + H(+) [RHEA:18457]
  GTP + 4 H2O = 2,5-diamino-6-hydroxy-4-(5-phosphoribosylamino)-pyrimidine + formate + 2 phosphate + 3 H(+) [RHEA:23704]

Sub-pathway: 5-amino-6-(D-ribitylamino)uracil from GTP
Step 2 of 4: diaminohydroxyphosphoribosylaminopyrimidine deaminase (EC 3.5.4.26); 5-amino-6-(5-phosphoribosylamino)uracil reductase (EC 1.1.1.193). Genes: ribD (Acin_0358, G4Q8H3)
  2,5-diamino-6-hydroxy-4-(5-phosphoribosylamino)-pyrimidine + H2O + H(+) = 5-amino-6-(5-phospho-D-ribosylamino)uracil + NH4(+) [RHEA:21868]
  5-amino-6-(5-phospho-D-ribitylamino)uracil + NADP(+) = 5-amino-6-(5-phospho-D-ribosylamino)uracil + NADPH + H(+) [RHEA:17845]

Sub-pathway: riboflavin from 2-hydroxy-3-oxobutyl phosphate and 5-amino-6-(D-ribitylamino)uracil
Step 1 of 2: 6,7-dimethyl-8-ribityllumazine synthase (EC 2.5.1.78). Genes: ribH (Acin_0361, G4Q8H6)
  (2S)-2-hydroxy-3-oxobutyl phosphate + 5-amino-6-(D-ribitylamino)uracil = 6,7-dimethyl-8-(1-D-ribityl)lumazine + phosphate + 2 H2O + H(+) [RHEA:26152]

Pathway: riboflavin biosynthesis (cofactor biosynthesis) in Acidaminococcus intestini RyC-MR95.
